# Monobactam biosynthesis - Sporosarcina jeotgali
KEGG pathway sjt00261
Organism: Sporosarcina jeotgali (Prokaryotes > Bacteria > Bacilli > Sporosarcina)
The steps and any description are KEGG's general ones. This genome's genes are matched to them by orthology.
Only part of this genome's gene assignments is listed here.
Class: Metabolism > Biosynthesis of other secondary metabolites

Monobactams are beta-lactam antibiotics containing a monocyclic beta-lactam nucleus, which is structurally different from penicillin and cephalosporin core structures with another fused ring. This diagram shows biosynthesis of nocardicin A, a naturally occurring monobactam, via the pentapeptide formed by condensation of L-4-hydroxyphenylglycine (L-pHPG), L-arginine and L-serine. Other naturally occurring monobactams are also shown but the biosynthetic pathway is not yet fully characterized. Sulfazecin and other 3-aminomonobactamic acid derivatives are derived from serine or threonine, and tabtoxinine-beta-lactam is a phytotoxin. Aztreonam, a synthetic monobactam originally isolated as SQ 26,180 from Chromobacterium violaceum, is the first clinically used monobactam.

## Reactions
Pyruvate + L-Aspartate 4-semialdehyde => (2S,4S)-4-Hydroxy-2,3,4,5-tetrahydrodipicolinate. L-Aspartate 4-semialdehyde + Pyruvate <=> (2S,4S)-4-Hydroxy-2,3,4,5-tetrahydrodipicolinate + H2O (R10147, EC 4.3.3.7). Catalysed by 4-hydroxy-tetrahydrodipicolinate synthase: dapA (PGH26_05185), dapA (PGH26_08740).
(2S,4S)-4-Hydroxy-2,3,4,5-tetrahydrodipicolinate => 2,3,4,5-Tetrahydrodipicolinate. 2,3,4,5-Tetrahydrodipicolinate + NAD+ + H2O <=> (2S,4S)-4-Hydroxy-2,3,4,5-tetrahydrodipicolinate + NADH + H+ (R04198, EC 1.17.1.8). Catalysed by 4-hydroxy-tetrahydrodipicolinate reductase: dapB (PGH26_05755).
(2S,4S)-4-Hydroxy-2,3,4,5-tetrahydrodipicolinate => 2,3,4,5-Tetrahydrodipicolinate. 2,3,4,5-Tetrahydrodipicolinate + NADP+ + H2O <=> (2S,4S)-4-Hydroxy-2,3,4,5-tetrahydrodipicolinate + NADPH + H+ (R04199, EC 1.17.1.8). Catalysed by 4-hydroxy-tetrahydrodipicolinate reductase: dapB.
